PHAs Metabolism in Oerskovia turbata NRRL B 8019
Subsystem of EMBL GEMs Oerskovia turbata NRRL B 8019, a genome-scale metabolic model of Oerskovia turbata NRRL B 8019. It holds 6 reactions and 1 gene.
The model file names no subsystems; reactions are grouped by the subsystem or pathway that their identifiers have in BiGG, VMH, KEGG or MetaCyc, so a group may be only a fragment of its pathway.

- (R)-3-Hydroxydodecanoyl-[acyl-carrier protein] + Coenzyme A <-> Acyl carrier protein + (R)-3-Hydroxydodecanoyl-CoA in the cytosol. 3 Hydroxyacyl ACPCoA Transacylase, no gene assigned.
- (R)-3-Hydroxytetradecanoyl-[acyl-carrier protein] + Coenzyme A <-> Acyl carrier protein + (R)-3-hydroxytetradecanoyl-coa in the cytosol. 3 Hydroxyacyl ACPCoA Transacylase, no gene assigned.
- (R)-3-Hydroxyoctanoyl-[acyl-carrier protein] + Coenzyme A <-> Acyl carrier protein + (R)-Hydroxyoctanoyl-CoA in the cytosol. 3 Hydroxyacyl ACPCoA Transacylase, no gene assigned.
- 3-Oxooctanoyl-CoA + H+ + Nicotinamide adenine dinucleotide phosphate - reduced <-> Nicotinamide adenine dinucleotide phosphate + (R)-Hydroxyoctanoyl-CoA in the cytosol. 3R  3 Hydroxyacyl CoANADP oxidoreductase (EC 1.1.1.36), encoded by WP_030151026.1.
- 3-Oxotetradecanoyl-CoA + H+ + Nicotinamide adenine dinucleotide phosphate - reduced <-> Nicotinamide adenine dinucleotide phosphate + (R)-3-hydroxytetradecanoyl-coa in the cytosol. 3R  3 Hydroxyacyl CoANADP oxidoreductase (EC 1.1.1.36), encoded by WP_030151026.1.
- 3-Oxododecanoyl-CoA + H+ + Nicotinamide adenine dinucleotide phosphate - reduced <-> Nicotinamide adenine dinucleotide phosphate + (R)-3-Hydroxydodecanoyl-CoA in the cytosol. R  Hydroxyacyl CoANADP oxidoreductase, encoded by WP_030151026.1.